Organism: Medicago truncatula
Source: MapMan bin assignment (PLAZA 5.0)

Genes assigned to this bin (2):
- Medtr1g102640
- Medtr4g068700

MapMan bin: Cytoskeleton organisation > microtubular network > microtubule Tubulin heterodimer formation > Augmin gamma-Tubulin Ring Complex recruiting complex > component AUG2
Identifier: 20.1.2.2.2
Parent bin: Cytoskeleton organisation > microtubular network > microtubule Tubulin heterodimer formation > Augmin gamma-Tubulin Ring Complex recruiting complex
